# Lus10008621.g targets

Organism: Linum usitatissimum
Source: PlantRegMap
Method: promoter motif matches that lie in conserved elements or pass the FunTFBS conservation filter

Targets with a functional binding site (FunTFBS) (20):
Lus10021871.g, Lus10005157.g, Lus10009333.g, Lus10032739.g, Lus10018603.g, Lus10004815.g, Lus10017551.g, Lus10014423.g, Lus10024958.g, Lus10038827.g, Lus10009301.g, Lus10038965.g, Lus10034487.g, Lus10029881.g, Lus10039158.g, Lus10022868.g, Lus10020696.g, Lus10008499.g, Lus10039159.g, Lus10020661.g
